Organism: Acidipila rosea. Proteins placed by automatic annotation (unreviewed entries).

Sub-pathway: 2-dehydro-3-deoxy-D-gluconate from pectin
Step 4 of 5: 5-dehydro-4-deoxy-D-glucuronate isomerase (EC 5.3.1.17). Genes: kduI (C7378_1208, A0A4R1L627)
  5-dehydro-4-deoxy-D-glucuronate = 3-deoxy-D-glycero-2,5-hexodiulosonate [RHEA:23896]

Pathway: pectin degradation (glycan metabolism) in Acidipila rosea.
